Terpenoid backbone biosynthesis - Drosophila persimilis
KEGG pathway dpe00900
Organism: Drosophila persimilis (Eukaryotes > Animals > Insects > Diptera)
Derived from the reference map by orthology, which does not show that the pathway is active here.
Class: Metabolism > Metabolism of terpenoids and polyketides

Terpenoids, also known as isoprenoids, are a large class of natural products consisting of isoprene (C5) units. There are two biosynthetic pathways, the mevalonate pathway and the non-mevalonate pathway or the MEP/DOXP pathway, for the terpenoid building blocks: isopentenyl diphosphate (IPP) and dimethylallyl diphosphate (DMAPP). The action of prenyltransferases then generates higher-order building blocks: geranyl diphosphate (GPP), farsenyl diphosphate (FPP), and geranylgeranyl diphosphate (GGPP), which are the precursors of monoterpenoids (C10), sesquiterpenoids (C15), and diterpenoids (C20), respectively. Condensation of these building blocks gives rise to the precursors of sterols (C30) and carotenoids (C40). The MEP/DOXP pathway is absent in higher animals and fungi, but in green plants the MEP/DOXP and mevalonate pathways co-exist in separate cellular compartments. The MEP/DOXP pathway, operating in the plastids, is responsible for the formation of essential oil monoterpenes and linalyl acetate, some sesquiterpenes, diterpenes, and carotenoids and phytol. The mevalonate pathway, operating in the cytosol, gives rise to triterpenes, sterols, and most sesquiterpenes.

C5 isoprenoid biosynthesis, mevalonate pathway (module M00095, complete in this genome):
1. Acetyl-CoA <=> Acetoacetyl-CoA. 2 Acetyl-CoA <=> CoA + Acetoacetyl-CoA (R00238, EC 2.3.1.9). Catalysed by acetyl-CoA C-acetyltransferase: Acat1 (6597613), Acat2 (6601016).
2. Acetoacetyl-CoA + Acetyl-CoA => (S)-3-Hydroxy-3-methylglutaryl-CoA. (S)-3-Hydroxy-3-methylglutaryl-CoA + CoA <=> Acetyl-CoA + H2O + Acetoacetyl-CoA (R01978, EC 2.3.3.10). Catalysed by hydroxymethylglutaryl-CoA synthase: 6590096.
3. (S)-3-Hydroxy-3-methylglutaryl-CoA => (R)-Mevalonate. (R)-Mevalonate + CoA + 2 NADP+ <=> (S)-3-Hydroxy-3-methylglutaryl-CoA + 2 NADPH + 2 H+ (R02082, EC 1.1.1.34). Catalysed by hydroxymethylglutaryl-CoA reductase (NADPH): Hmgcr (6587844).
4. (R)-Mevalonate => (R)-5-Phosphomevalonate. ATP + (R)-Mevalonate <=> ADP + (R)-5-Phosphomevalonate (R02245, EC 2.7.1.36). Catalysed by mevalonate kinase: 6590390.
5. (R)-5-Phosphomevalonate => (R)-5-Diphosphomevalonate. ATP + (R)-5-Phosphomevalonate <=> ADP + (R)-5-Diphosphomevalonate (R03245, EC 2.7.4.2). Catalysed by phosphomevalonate kinase: 6593985.
6. (R)-5-Diphosphomevalonate => Isopentenyl diphosphate. ATP + (R)-5-Diphosphomevalonate <=> ADP + Orthophosphate + Isopentenyl diphosphate + CO2 (R01121, EC 4.1.1.33). Catalysed by diphosphomevalonate decarboxylase: Mvd (6603543).
7. Isopentenyl diphosphate <=> Dimethylallyl diphosphate (R01123, EC 5.3.3.2). Catalysed by isopentenyl-diphosphate Delta-isomerase: Idi (6598797).

C10-C20 isoprenoid biosynthesis, non-plant eukaryotes (module M00367, complete in this genome):
1. Dimethylallyl diphosphate + Isopentenyl diphosphate => Geranyl diphosphate. Dimethylallyl diphosphate + Isopentenyl diphosphate <=> Diphosphate + Geranyl diphosphate (R01658, EC 2.5.1.1). Catalysed by farnesyl diphosphate synthase: Fpps (6592826); geranylgeranyl diphosphate synthase, type III: qm (6602963).
2. Geranyl diphosphate + Isopentenyl diphosphate => trans,trans-Farnesyl diphosphate. Geranyl diphosphate + Isopentenyl diphosphate <=> Diphosphate + trans,trans-Farnesyl diphosphate (R02003, EC 2.5.1.10). Catalysed by farnesyl diphosphate synthase: Fpps; geranylgeranyl diphosphate synthase, type III: qm.
3. trans,trans-Farnesyl diphosphate + Isopentenyl diphosphate => Geranylgeranyl diphosphate. trans,trans-Farnesyl diphosphate + Isopentenyl diphosphate <=> Diphosphate + Geranylgeranyl diphosphate (R02061, EC 2.5.1.29). Catalysed by geranylgeranyl diphosphate synthase, type III: qm.

Further reactions:
* trans,trans-Farnesyl diphosphate => ditrans,polycis-Polyprenyl diphosphate. trans,trans-Farnesyl diphosphate + n Isopentenyl diphosphate <=> ditrans,polycis-Polyprenyl diphosphate + n Diphosphate (R05556, EC 2.5.1.87). Catalysed by ditrans,polycis-polyprenyl diphosphate synthase: Dhdds (6600428); dehydrodolichyl diphosphate syntase complex subunit NUS1: Tango14 (6595534).
* (2E,6E)-Farnesol <=> 2-trans,6-trans-Farnesal. (2E,6E)-Farnesol + NADP+ <=> 2-trans,6-trans-Farnesal + NADPH + H+ (R03264, EC 1.1.1.216). Catalysed by NADP+-dependent farnesol dehydrogenase: 6597788, 6597291, 6598208, 6589226, 6598768, 6597841, 6602913, 6587226, 6587539.
* trans,trans-Farnesyl diphosphate => all-trans-Decaprenyl diphosphate. trans,trans-Farnesyl diphosphate + 7 Isopentenyl diphosphate <=> all-trans-Decaprenyl diphosphate + 7 Diphosphate (R09249, EC 2.5.1.91). Catalysed by decaprenyl-diphosphate synthase subunit 1: qless (6595026); decaprenyl-diphosphate synthase subunit 2: Pdss2 (6597106).
* trans,trans-Farnesyl diphosphate => S-Farnesyl protein. trans,trans-Farnesyl diphosphate + Protein-cysteine <=> S-Farnesyl protein + Diphosphate (R09844, EC 2.5.1.58). Catalysed by protein farnesyltransferase subunit beta: Fntb (6592031); protein farnesyltransferase/geranylgeranyltransferase type-1 subunit alpha: Fnta (6588913).
* S-Farnesyl protein => Protein C-terminal S-farnesyl-L-cysteine. S-Farnesyl protein + H2O <=> Protein C-terminal S-farnesyl-L-cysteine + Peptide (R09845, EC 3.4.24.84). Catalysed by STE24 endopeptidase: ste24a (6590045), 6598871, ste24c (6590043), ste24b (6590044); intramembrane prenyl-peptidase: Sras (6600306).
* Protein C-terminal S-farnesyl-L-cysteine => Protein C-terminal S-farnesyl-L-cysteine methyl ester. S-Adenosyl-L-methionine + Protein C-terminal S-farnesyl-L-cysteine <=> S-Adenosyl-L-homocysteine + Protein C-terminal S-farnesyl-L-cysteine methyl ester (R04496, EC 2.1.1.100). Catalysed by protein-S-isoprenylcysteine O-methyltransferase: ste14 (6595775).

Modules complete in this genome:
* C10-C20 isoprenoid biosynthesis, non-plant eukaryotes (M00367)
* C5 isoprenoid biosynthesis, mevalonate pathway (M00095)
